MapMan bin: Solute transport > carrier-mediated transport > DMT superfamily > NST-TPT group
Species: Zoysia japonica ssp. nagirizaki
Database: MapMan bin assignment (PLAZA 5.0)
Identifier: 24.2.1.1
Parent bin: Solute transport > carrier-mediated transport > DMT superfamily
Child terms with annotated genes: Solute transport > carrier-mediated transport > DMT superfamily > NST-TPT group > phosphometabolite transporter (TPT/PPT/GPT/XPT) (8); Solute transport > carrier-mediated transport > DMT superfamily > NST-TPT group > nucleotide sugar transporter (UAfT) (5); Solute transport > carrier-mediated transport > DMT superfamily > NST-TPT group > nucleotide sugar transporter (UUAT) (3); Solute transport > carrier-mediated transport > DMT superfamily > NST-TPT group > phosphometabolite transporter (KVAG) (2); Solute transport > carrier-mediated transport > DMT superfamily > NST-TPT group > nucleotide sugar transporter (URGT/UXT) (8); Solute transport > carrier-mediated transport > DMT superfamily > NST-TPT group > nucleotide sugar transporter (GONST1/2/3/4) (4); Solute transport > carrier-mediated transport > DMT superfamily > NST-TPT group > nucleotide sugar transporter (UTR1/5) (3); Solute transport > carrier-mediated transport > DMT superfamily > NST-TPT group > nucleotide sugar transporter (UTR7) (1)

Solute transport > carrier-mediated transport > DMT superfamily > NST-TPT group > phosphometabolite transporter (TPT/PPT/GPT/XPT) (8):
Zjn_sc00001.1.g08330.1.sm.mkhc, Zjn_sc00011.1.g05570.1.sm.mkhc, Zjn_sc00026.1.g00120.1.sm.mkhc, Zjn_sc00050.1.g02940.1.sm.mkhc, Zjn_sc00051.1.g01850.1.am.mkhc, Zjn_sc00060.1.g00120.1.sm.mk, Zjn_sc00060.1.g00130.1.sm.mkhc, Zjn_sc00233.1.g00070.1.sm.mkhc

Solute transport > carrier-mediated transport > DMT superfamily > NST-TPT group > nucleotide sugar transporter (UAfT) (5):
Zjn_sc00063.1.g02780.1.cf-es.mkhc, Zjn_sc00097.1.g01990.1.am.mk, Zjn_sc00040.1.g02670.1.am.mk, Zjn_sc00009.1.g09270.1.am.mk, Zjn_sc00027.1.g06010.1.am.mkhc

Solute transport > carrier-mediated transport > DMT superfamily > NST-TPT group > nucleotide sugar transporter (UUAT) (3):
Zjn_sc00001.1.g00110.1.sm.mkhc, Zjn_sc00002.1.g05510.1.sm.mkhc, Zjn_sc00003.1.g04080.1.sm.mkhc

Solute transport > carrier-mediated transport > DMT superfamily > NST-TPT group > phosphometabolite transporter (KVAG) (2):
Zjn_sc00023.1.g07340.1.sm.mkhc, Zjn_sc00071.1.g00230.1.sm.mkhc

Solute transport > carrier-mediated transport > DMT superfamily > NST-TPT group > nucleotide sugar transporter (URGT/UXT) (8):
Zjn_sc00001.1.g05750.1.sm.mkhc, Zjn_sc00005.1.g05130.1.sm.mkhc, Zjn_sc00007.1.g11850.1.sm.mkhc, Zjn_sc00008.1.g09940.1.sm.mkhc, Zjn_sc00016.1.g03590.1.am.mkhc, Zjn_sc00017.1.g00520.1.sm.mkhc, Zjn_sc00020.1.g05030.1.sm.mkhc, Zjn_sc00031.1.g00810.1.sm.mkhc

Solute transport > carrier-mediated transport > DMT superfamily > NST-TPT group > nucleotide sugar transporter (GONST1/2/3/4) (4):
Zjn_sc00071.1.g00300.1.es.mkhc Zjn_sc00081.1.g00050.1.am.mk Zjn_sc00003.1.g08210.1.cf.mkhc Zjn_sc00002.1.g10300.1.sm.mkhc

Solute transport > carrier-mediated transport > DMT superfamily > NST-TPT group > nucleotide sugar transporter (UTR1/5) (3):
- Zjn_sc00002.1.g16760.1.sm.mk
- Zjn_sc00016.1.g05830.1.am.mkhc
- Zjn_sc00069.1.g02570.1.sm.mkhc

Solute transport > carrier-mediated transport > DMT superfamily > NST-TPT group > nucleotide sugar transporter (UTR7) (1):
- Zjn_sc00004.1.g01600.1.sm.mkhc
